EMBL GEMs Tissierella praeacuta DSM 18095: genome-scale metabolic model of Tissierella praeacuta DSM 18095
Built automatically with CarveMe from the RefSeq genome (Machado et al. 2018, PMID 30192979).

The model has 1153 reactions, 866 metabolites and 530 genes. Metabolites by compartment: cytosol 630, extracellular space 124, periplasm 112.
The model file names no subsystems; reactions are grouped by the subsystem or pathway that their identifiers have in BiGG, VMH, KEGG or MetaCyc, so a group may be only a fragment of its pathway.

Subsystems (reactions, genes):
- Exchange and demand reactions: 127, 0
- Glycerophospholipid metabolism: 97, 12
- Cell Envelope Biosynthesis: 96, 30
- Nucleotide Salvage Pathway: 92, 50
- Cofactor and Prosthetic Group Biosynthesis: 90, 63
- Transport, Inner Membrane: 69, 30
- Transport: 66, 84
- Alternate Carbon Metabolism: 55, 42
- Membrane Lipid Metabolism: 46, 12
- Transport, extracellular: 32, 17
- Inorganic Ion Transport and Metabolism: 30, 11
- Transport, Outer Membrane Porin: 25, 0
- Arginine and proline metabolism: 21, 12
- Methionine Metabolism: 16, 11
- Purine and Pyrimidine Biosynthesis: 15, 19
- Tyrosine, Tryptophan, and Phenylalanine Metabolism: 15, 20
- Reactions with no subsystem: 14, 8
- Histidine metabolism: 14, 15
- Cysteine Metabolism: 13, 15
- Threonine and Lysine Metabolism: 13, 17
- Folate Metabolism: 12, 14
- Glycolysis / Gluconeogenesis: 10, 14
- Murein Recycling: 9, 4
- Amino acids and related molecules: 8, 5
- Pentose phosphate pathway: 8, 8
- Glycine and Serine Metabolism: 6, 8
- Alanine and Aspartate Metabolism: 6, 10
- NAD Metabolism: 6, 5
- Transport, Outer Membrane: 5, 0
- Nucleotides and nucleic acids: 5, 2
- Nitrogen metabolism: 5, 6
- Central Metabolism: 5, 9
- Tyrosine metabolism: 4, 1
- Lipids: 4, 2
- Pyruvate metabolism: 4, 3
- Vitamins and Cofactor Biosynthesis: 4, 3
- Amino Acid Metabolism: 4, 2
- Pyrimidine metabolism: 4, 4
- Energy Metabolism: 4, 7
- Fatty Acid Degradation: 3, 3
- Nucleotide Metabolism: 3, 3
- Butanoate metabolism: 3, 3
- Oxidative Phosphorylation: 3, 3
- Citric Acid Cycle: 3, 7
- Folate biosynthesis: 3, 2
- Glutamate metabolism: 3, 2
- Methylglyoxal Metabolism: 3, 3
- Glycine, serine, alanine, and threonine metabolism: 3, 3
- Valine, leucine, and isoleucine metabolism: 3, 1
- Murein Biosynthesis: 3, 5
- 4 hydroxyphenylacetate catabolism: 2, 0
- Glycerolipid metabolism: 2, 2
- Tryptophan metabolism: 2, 5
- Purine metabolism: 2, 2
- Aromatic Compound degradation: 2, 0
- Glycine, serine and threonine metabolism: 2, 5
- Riboflavin metabolism: 2, 2
- Fatty acid activation: 2, 1
- Phosphate and sulfur: 2, 0
- Glyoxylate and dicarboxylate metabolism: 2, 1
- Nitrite metabolism: 2, 2
- Biomass and maintenance functions: 2, 3
- Nitrate Reduction Pathway: 2, 6
- TCA cycle: 2, 3
- Gluconeogenesis: 2, 0
- Anaplerotic Reactions: 2, 2
- Benzoate degradation: 1, 1
- Nucleotides: 1, 1
- Thiamine metabolism: 1, 1
- IMP Biosynthesis: 1, 2
- Urea cycle/amino group metabolism: 1, 1
- Alternate Carbon and Nitrogen source, Amines and Polyamines Metabolism: 1, 1
- Phenylacetyl-CoA pathway: 1, 0
- Fatty Acid Metabolism: 1, 0
- Fructose and mannose metabolism: 1, 1
- Wood Ljungadhl Pathway: 1, 1
- Membrane bioenergetics: 1, 1
- One carbon pool by folate: 1, 1
- Putative Transporters: 1, 0
- Glyoxylate Metabolism: 1, 1
- Carbohydrates and related molecules: 1, 1
- Glutathione metabolism: 1, 1
- Nicotinate and nicotinamide metabolism: 1, 1
- Valine, leucine and isoleucine degradation: 1, 0
- Photorespiration/Glyoxylate Degredation: 1, 1
- Aromatic Acid Breakdown: 1, 0
- Phenylalanine metabolism: 1, 0
- Propanoate metabolism: 1, 2
- Raffinose Metabolism: 1, 1
- Alanine, aspartate and glutamate metabolism: 1, 1
- SUCC transport: 1, 1
- Cofactor and Prosthetic Group Metabolism: 1, 2
- ATP-driven transport: 1, 5
- Sulfur metabolism: 1, 0
- Aminosugar metabolism: 1, 1

Biomass reaction Biomass reaction: 0.000215957 10-Formyltetrahydrofolate + 0.497466 L-Alanine + 0.000215957 S-Adenosyl-L-methionine + 0.286451 L-Arginine + 0.233442 L-Asparagine + 0.233442 L-Aspartate + 52.4155 ATP + 0.00504062 Calcium + 0.00504062 Chloride + 0.000557809 Coenzyme A + 9.68419e-05 Co2+ + 0.129292 CTP + 0.000686609 Cu2+ + 0.0886878 L-Cysteine + 0.0253397 DATP + 0.0261638 DCTP + 0.0261638 DGTP + 0.0253397 DTTP + 0.000215957 Flavin adenine dinucleotide oxidized + 0.00650293 Fe2+ + 0.00756142 Fe3+ + 0.254849 L-Glutamine + 0.254849 L-Glutamate + 0.59329 Glycine + 0.208303 GTP + 47.0666 H2O + 0.0917461 L-Histidine + 0.281354 L-Isoleucine + 0.189029 Potassium + 0.436303 L-Leucine + 0.332324 L-Lysine + 0.148832 L-Methionine + 0.00840103 Magnesium + 0.000215957 5,10-Methylenetetrahydrofolate + 0.000669178 Mn2+ + 9.68419e-05 Menaquinol 8 + 0.00177318 Nicotinamide adenine dinucleotide + 0.000432883 Nicotinamide adenine dinucleotide phosphate + 0.179414 L-Phenylalanine + 0.214074 L-Proline + 0.000215957 Pyridoxal 5'-phosphate + 0.000215957 Riboflavin + 0.208977 L-Serine + 0.004201 Sulfate + 0.000215957 5,6,7,8-Tetrahydrofolate + 0.000215957 Thiamine diphosphate + 0.245675 L-Threonine + 0.0550478 L-Tryptophan + 0.133541 L-Tyrosine + 0.0968419 Undecaprenyl-diphospho-N-acetylmuramoyl-(N-acetylglucosamine)-L-ala-D-glu-meso-2,6-diaminopimeloyl-D-ala-D-ala + 0.139553 UTP + 0.409798 L-Valine + 0.000330231 Zinc => 52.2462 ADP + 52.2462 H+ + 52.242 Phosphate + 0.749462 Diphosphate